Methionine Metabolism in Streptomyces auratus AGR0001
Subsystem of EMBL GEMs Streptomyces auratus AGR0001, a genome-scale metabolic model of Streptomyces auratus AGR0001. It holds 20 reactions and 14 genes.
The model file names no subsystems; reactions are grouped by the subsystem or pathway that their identifiers have in BiGG, VMH, KEGG or MetaCyc, so a group may be only a fragment of its pathway.

reaction | equation | compartment | EC | gene rule | PMID
HSERTA: Homoserine O trans acetylase | Acetyl-CoA + L-Homoserine ⇌ CoA + O Acetyl L homoserine | cytosol | 2.3.1.31 | - | -
AHSERL2: O acetylhomoserine  thiol  lyase | Hydrogen sulfide + O Acetyl L homoserine → Acetate + H+ + L-Homocysteine | cytosol | 2.5.1.49 | WP_006606602.1 | -
AHCi: Adenosylhomocysteinase | S-Adenosyl-L-homocysteine + H2O ⇌ Adenosine + L-Homocysteine | cytosol | 3.3.1.1 | WP_006605245.1 | -
CYSTS: Cystathionine beta synthase | L-Homocysteine + L-Serine → L-Cystathionine + H2O | cytosol | 4.2.1.22 | WP_006605176.1 | -
CYSTGL: Cystathionine g lyase | L-Cystathionine + H2O → 2-Oxobutanoate + L-Cysteine + Ammonium | cytosol | 4.4.1.1 | WP_006604377.1 | -
METB1: Metb1 | L-Cysteine + O Acetyl L homoserine → Acetate + L-Cystathionine + H+ | cytosol | 2.5.1.48 | WP_006606602.1 | -
CYSTL: Cystathionine b-lyase | L-Cystathionine + H2O → L-Homocysteine + Ammonium + Pyruvate | cytosol | 4.4.1.8 | WP_006604377.1 or WP_006606710.1 | -
HCYSMT: Homocysteine S-methyltransferase | S-Adenosyl-L-methionine + L-Homocysteine → S-Adenosyl-L-homocysteine + H+ + L-Methionine | cytosol | 2.1.1.10 | WP_006601893.1 | -
CYTOM: Cytosine 5 methyltransferase | S-Adenosyl-L-methionine + Cytosine ⇌ S-Adenosyl-L-homocysteine + H+ + 5-Methylcytosine | cytosol | 2.1.1.37 | - | -
METAT: Methionine adenosyltransferase | ATP + H2O + L-Methionine → S-Adenosyl-L-methionine + Phosphate + Diphosphate | cytosol | 2.5.1.6 | WP_006607446.1 | -
METGL: Methionine g lyase | H2O + L-Methionine → 2-Oxobutanoate + Ammonium + Methanethiol | cytosol | 4.4.1.11 | WP_006607119.1 | -
METOX1s: Methionine oxidation (spontaneous) | Hydrogen peroxide + L-Methionine → H2O + L-Methionine Sulfoxide | cytosol | - | none (spontaneous) | -
METSOXR1: L-methionine-S-oxide reductase | L-Methionine Sulfoxide + Reduced thioredoxin → H2O + L-Methionine + Oxidized thioredoxin | cytosol | 1.8.4.14 | (WP_006603039.1 and WP_006603491.1) or (WP_006603491.1 and WP_006604416.1) or (WP_006603491.1 and WP_006605800.1) | -
METOX2s: Methionine oxidation 2 (spontaneous) | Hydrogen peroxide + L-Methionine → H2O + L-methionine-R-sulfoxide | cytosol | - | none (spontaneous) | -
METSOXR2: L-methionine-R-sulfoxide reductase | L-methionine-R-sulfoxide + Reduced thioredoxin → H2O + L-Methionine + Oxidized thioredoxin | cytosol | 1.8.4.14 | WP_006602431.1 | -
METS: Methionine synthase | 5-Methyltetrahydrofolate + L-Homocysteine → H+ + L-Methionine + 5,6,7,8-Tetrahydrofolate | cytosol | 2.1.1.13 | WP_006607631.1 | -
SHSL1: O-succinylhomoserine lyase (L-cysteine) | L-Cysteine + O-Succinyl-L-homoserine → L-Cystathionine + H+ + Succinate | cytosol | 2.5.1.48 | WP_006604377.1 or WP_006606602.1 | -
HSST: Homoserine O-succinyltransferase | L-Homoserine + Succinyl-CoA → CoA + O-Succinyl-L-homoserine | cytosol | 2.3.1.46 | - | -
SHSL2r: O-succinylhomoserine lyase (H2S) | Hydrogen sulfide + O-Succinyl-L-homoserine → H+ + L-Homocysteine + Succinate | cytosol | 2.5.1.48 | WP_006604377.1 or WP_006606602.1 | -
SHSL4r: O succinylhomoserine lyase  elimination   reversible | H2O + O-Succinyl-L-homoserine → 2-Oxobutanoate + H+ + Ammonium + Succinate | cytosol | 4.2.99.9 | WP_006604377.1 or WP_006606602.1 | -

Genes: WP_006605245.1, WP_006606602.1, WP_006604377.1, WP_006606710.1, WP_006605176.1, WP_006601893.1, WP_006607446.1, WP_006607119.1, WP_006607631.1, WP_006603039.1, WP_006603491.1, WP_006604416.1, WP_006605800.1, WP_006602431.1